L-serine biosynthesis in Pycnococcus provasolii

Class: Amino-acid biosynthesis. Proteins placed by automatic annotation (unreviewed entries).

Sub-pathway: L-serine from 3-phospho-D-glycerate
Step 1 of 3: phosphoglycerate dehydrogenase (EC 1.1.1.95). Genes: PPROV_000848900 (A0A830HRI0)
  (2R)-3-phosphoglycerate + NAD(+) = 3-phosphooxypyruvate + NADH + H(+) [RHEA:12641]
Step 2 of 3: phosphoserine transaminase (EC 2.6.1.52). Genes: PPROV_000134900 (A0A830H8D0), PPROV_000998600 (A0A830HWE2)
  O-phospho-L-serine + 2-oxoglutarate = 3-phosphooxypyruvate + L-glutamate [RHEA:14329]
Step 2 of 3: phosphoserine transaminase (EC 2.6.1.52). Genes: PPROV_000942900 (A0A830HUS7)
  O-phospho-L-serine + 2-oxoglutarate = 3-phosphooxypyruvate + L-glutamate [RHEA:14329]
  4-(phosphooxy)-L-threonine + 2-oxoglutarate = (R)-3-hydroxy-2-oxo-4-phosphooxybutanoate + L-glutamate [RHEA:16573]

Not placed at a step:
Other members. Genes: PPROV_000225000 (A0A830H959)
